Organism: Brachypodium distachyon
Source: MapMan bin assignment (PLAZA 5.0)

ATPase component SYD/BRM/MINU (3):
LOC100843552, LOC100845251, LOC100833895

Component SWI3 (4):
- LOC100821616 (SWI/SNF complex subunit SWI3B)
- LOC100826600 (SWI/SNF complex subunit SWI3C)
- LOC100842810 (SWI/SNF complex subunit SWI3D)
- LOC100844943 (SWI/SNF complex subunit SWI3A)

Component SWP73 (1):
- LOC100832204 (SWI/SNF complex component SNF12 homolog)

Component ARP7 (1):
LOC100841675

Component BSH (1):
LOC100837874

MapMan bin: Chromatin organisation > nucleosome remodeling > SWI/SNF chromatin remodeling complexes > core modules
Identifier: 12.4.1.1
Parent bin: Chromatin organisation > nucleosome remodeling > SWI/SNF chromatin remodeling complexes
Child terms with annotated genes: Chromatin organisation > nucleosome remodeling > SWI/SNF chromatin remodeling complexes > core modules > ATPase component SYD/BRM/MINU (3); Chromatin organisation > nucleosome remodeling > SWI/SNF chromatin remodeling complexes > core modules > component SWI3 (4); Chromatin organisation > nucleosome remodeling > SWI/SNF chromatin remodeling complexes > core modules > component SWP73 (1); Chromatin organisation > nucleosome remodeling > SWI/SNF chromatin remodeling complexes > core modules > component ARP7 (1); Chromatin organisation > nucleosome remodeling > SWI/SNF chromatin remodeling complexes > core modules > component BSH (1)
